MapMan bin: RNA processing > RNA surveillance > exosome complex > EXO9 core complex > component RRP40
Species: Actinidia chinensis
Database: MapMan bin assignment (PLAZA 5.0)
Identifier: 16.4.1.1.1
Parent bin: RNA processing > RNA surveillance > exosome complex > EXO9 core complex

Genes assigned to this bin (1):
- Actinidia19099
